LPS lipid A biosynthesis in Sphingomonas aerolata

Class: Bacterial outer membrane biogenesis. Proteins placed by automatic annotation (unreviewed entries).

Member: glucosamine-1-phosphate N-acetyltransferase (EC 2.3.1.157); UDP-N-acetylglucosamine diphosphorylase (EC 2.7.7.23). Genes: glmU (C8J24_0537, A0A2T4YTM0)
  alpha-D-glucosamine 1-phosphate + acetyl-CoA = N-acetyl-alpha-D-glucosamine 1-phosphate + CoA + H(+) [RHEA:13725]
  N-acetyl-alpha-D-glucosamine 1-phosphate + UTP + H(+) = UDP-N-acetyl-alpha-D-glucosamine + diphosphate [RHEA:13509]
